Organism: Aggregatimonas sangjinii F202Z8, genome GCF_005943945.1 (Bacteroidota); 13 of 14 orthologous groups of one pathway present.

- GlnS, Glutamyl-tRNA synthetase (COG0008; EC 6.1.1.17): FGM00_RS17845 (WP_138854223.1, 508 aa), FGM00_RS17855 (WP_138854225.1, 561 aa)
  tRNA(Glu) + L-glutamate + ATP = L-glutamyl-tRNA(Glu) + AMP + diphosphate
- HemA, Glutamyl-tRNA reductase (COG0373; EC 1.2.1.70): FGM00_RS15920 (WP_138853857.1, 419 aa)
  (S)-4-amino-5-oxopentanoate + tRNA(Glu) + NADP(+) = L-glutamyl-tRNA(Glu) + NADPH + H(+)
- HemL, Glutamate-1-semialdehyde aminotransferase (COG0001; EC 5.4.3.8): FGM00_RS01465 (WP_138851206.1, 426 aa)
  (S)-4-amino-5-oxopentanoate = 5-aminolevulinate
- HemB, Delta-aminolevulinic acid dehydratase (porphobilinogen synthase) (COG0113; EC 4.2.1.24): FGM00_RS17040 (WP_138854073.1, 329 aa)
  2 5-aminolevulinate = porphobilinogen + 2 H2O + H(+)
- HemC, Porphobilinogen deaminase (COG0181; EC 2.5.1.61): FGM00_RS15915 (WP_138853856.1, 526 aa)
  4 porphobilinogen + H2O = hydroxymethylbilane + 4 NH4(+)
- HemD, Uroporphyrinogen-III synthase (COG1587; EC 4.2.1.75): FGM00_RS00060 (WP_138850943.1, 248 aa), FGM00_RS15915 (WP_138853856.1, 526 aa)
  hydroxymethylbilane = uroporphyrinogen III + H2O
- HemE, Uroporphyrinogen-III decarboxylase (COG0407; EC 4.1.1.37): FGM00_RS15910 (WP_138853855.1, 342 aa)
  uroporphyrinogen III + 4 H(+) = coproporphyrinogen III + 4 CO2
- HemF, Coproporphyrinogen III oxidase, oxygen-dependent (COG0408; EC 1.3.3.3): FGM00_RS17020 (WP_138854069.1, 300 aa)
  coproporphyrinogen III + O2 + 2 H(+) = protoporphyrinogen IX + 2 CO2 + 2 H2O
- HemN, Coproporphyrinogen III oxidase, SAM-dependent (COG0635; EC 1.3.98.3): FGM00_RS14730 (WP_138853643.1, 388 aa)
  coproporphyrinogen III + 2 S-adenosyl-L-methionine = protoporphyrinogen IX + 2 5'-deoxyadenosine + 2 L-methionine + 2 CO2
- HemY, Protoporphyrinogen IX oxidase (COG1232; EC 1.3.3.4): FGM00_RS16595 (WP_138853987.1, 439 aa)
  protoporphyrinogen IX + 3 O2 = protoporphyrin IX + 3 H2O2
- HemJ, Protoporphyrinogen oxidase HemJ (COG1981; EC 1.3.99.-): FGM00_RS16090 (WP_138853890.1, 180 aa)
- HemH, Protoheme ferro-lyase (ferrochelatase) (COG0276; EC 4.99.1.1): FGM00_RS15995 (WP_138853871.1, 343 aa)
- CysG2, Siroheme synthase (precorrin-2 oxidase/ferrochelatase domain) (COG1648; EC 1.3.1.76): FGM00_RS02170 (WP_138851333.1, 192 aa), FGM00_RS16925 (WP_138854050.1, 197 aa)
  precorrin-2 + NAD(+) = sirohydrochlorin + NADH + 2 H(+)
Not found in this genome: FldA (COG0716)

Pathway or system: Heme biosynthesis.
